MapMan bin: Vesicle trafficking > Coat protein II (COPII) coatomer machinery > coat protein recruiting
Species: Cyanidioschyzon merolae
Database: MapMan bin assignment (Mercator4 X4, Ensembl Plants 39)
Identifier: 22.4.2
Parent bin: Vesicle trafficking > Coat protein II (COPII) coatomer machinery
Child terms with annotated genes: Vesicle trafficking > Coat protein II (COPII) coatomer machinery > coat protein recruiting > Sar1-type GTPase (1)

Vesicle trafficking > Coat protein II (COPII) coatomer machinery > coat protein recruiting > Sar1-type GTPase (1):
- CYME_CMT196C (small GTP-binding protein Sar1)
